Organism: Robertkochia marina. Proteins placed by automatic annotation (unreviewed entries).

Sub-pathway: dUMP from dCTP (dUTP route)
Step 2 of 2: dUTP diphosphatase (EC 3.6.1.23). Genes: dut (E7Z59_03285, A0A4S3M2S7)
  dUTP + H2O = dUMP + diphosphate + H(+) [RHEA:10248]

Pathway: dUMP biosynthesis (pyrimidine metabolism) in Robertkochia marina.
